Spermine biosynthesis

Organism: Oryza longistaminata
Source: Plant Reactome R-OLO-1119317; GO: spermine biosynthetic process (GO:0006597)

Inferred computationally, by protein orthology, from the curated rice pathway; names of forms and residue numbers follow that pathway's proteins.

Parent pathway: Amine and polyamine biosynthesis

Steps in order:

Step 1. Adenosylmethionine decarboxylase
Equation: AdoMet -> CO2 + dc-AdoMet
Takes place in: cytosol
Catalyst: KN538894.1_FG052, adenosylmethionine decarboxylase activity (EC 4.1.1.50)
Where:
  AdoMet = S-adenosyl-L-methionine zwitterion
  dc-AdoMet = S-adenosylmethioninaminium
Leads to: step 2
Leads on, in another pathway, to: Spermidine synthase (in Spermidine biosynthesis)

Step 2. Spermine synthase
Equation: dc-AdoMet + SPM -> 5'-methylthioadenosine + SPN
Takes place in: cytosol
Catalyst: spermidine synthase, spermine synthase activity (EC 2.5.1.22)
Where:
  SPM = spermidine(3+)
  5'-methylthioadenosine = 5'-S-methyl-5'-thioadenosine
  SPN = spermine(4+)
  spermidine synthase = any of KN539192.1_FG008, KN539023.1_FG011

Participating genes (3): KN538894.1_FG052, KN539023.1_FG011, KN539192.1_FG008